# Zeatin biosynthesis - Nicotiana sylvestris (wood tobacco)
KEGG pathway nsy00908
Organism: Nicotiana sylvestris (wood tobacco) (Eukaryotes > Plants > Eudicots > Nightshade family)
Genes are placed on KEGG's reference pathway by orthology. The organism may not use every step.
Class: Metabolism > Metabolism of terpenoids and polyketides

[Reactions]
  Dimethylallyl diphosphate + tRNA => tRNA containing 6-isopentenyladenosine. Dimethylallyl diphosphate + tRNA adenine <=> Diphosphate + tRNA containing 6-isopentenyladenosine (R01122, EC 2.5.1.75). Catalysed by tRNA dimethylallyltransferase: 104212591, 104240488.
  UDP-glucose + cis-Zeatin => O-beta-D-Glucopyranosyl-cis-zeatin + UDP. UDP-glucose + cis-Zeatin <=> UDP + O-beta-D-Glucopyranosyl-cis-zeatin (R07260, EC 2.4.1.215). Catalysed by cis-zeatin O-glucosyltransferase: 104212954, 104214761, 104217458, 104217459, 104219606, 104226690, 104227175, 104228452, 104231575, 104232328, 104233127, 104233336, 104239275, 104242713, 104242820, 104242926, 104242927, 104242928, 104242929.
  Dimethylallyl diphosphate + AMP => N6-(delta2-Isopentenyl)-adenosine 5'-monophosphate. Dimethylallyl diphosphate + AMP <=> Diphosphate + N6-(delta2-Isopentenyl)-adenosine 5'-monophosphate (R04038, EC 2.5.1.27). Catalysed by adenylate dimethylallyltransferase (cytokinin synthase): 104214225, 104220386, 104228080, 104231356, 104231418, 104249486.
  N6-(delta2-Isopentenyl)-adenosine 5'-monophosphate => trans-Zeatin riboside monophosphate. N6-(delta2-Isopentenyl)-adenosine 5'-monophosphate + [Reduced NADPH---hemoprotein reductase] + Oxygen <=> trans-Zeatin riboside monophosphate + [Oxidized NADPH---hemoprotein reductase] + H2O (R08055). Catalysed by cytokinin trans-hydroxylase: 104236764.
  Dihydrozeatin + UDP-glucose => UDP + Dihydrozeatin-O-glucoside. Dihydrozeatin + UDP-glucose <=> Dihydrozeatin-O-glucoside + UDP (R08076, EC 2.4.1.-). Catalysed by UDP-glucosyltransferase 73C: 104211038, 104220303, 104229384, 104243388, 104243389, 104246295.
  N6-(Delta2-Isopentenyl)-adenine => 3-Methyl-2-butenal + Adenine. N6-(Delta2-Isopentenyl)-adenine + H2O + Acceptor <=> Adenine + 3-Methyl-2-butenal + Reduced acceptor (R05708, EC 1.5.99.12). Catalysed by cytokinin dehydrogenase: 104213285, 104218779, 104230796, 104231578, 104232618, 104240791, 104245285.
  Dimethylallyl diphosphate + ATP => Isopentenyladenosine-5'-triphosphate. Dimethylallyl diphosphate + ATP <=> Isopentenyladenosine-5'-triphosphate + Diphosphate (R08051, EC 2.5.1.112). Catalysed by adenylate dimethylallyltransferase (cytokinin synthase): 104214225, 104220386, 104228080, 104231356, 104231418, 104249486.
  Isopentenyladenosine-5'-triphosphate => trans-Zeatin riboside triphosphate. Isopentenyladenosine-5'-triphosphate + [Reduced NADPH---hemoprotein reductase] + Oxygen <=> trans-Zeatin riboside triphosphate + [Oxidized NADPH---hemoprotein reductase] + H2O (R08053). Catalysed by cytokinin trans-hydroxylase: 104236764.
  Isopentenyladenosine-5'-diphosphate => trans-Zeatin riboside diphosphate. Isopentenyladenosine-5'-diphosphate + [Reduced NADPH---hemoprotein reductase] + Oxygen <=> trans-Zeatin riboside diphosphate + [Oxidized NADPH---hemoprotein reductase] + H2O (R08054). Catalysed by cytokinin trans-hydroxylase: 104236764.
  Dimethylallyl diphosphate + ADP => Isopentenyladenosine-5'-diphosphate. Dimethylallyl diphosphate + ADP <=> Isopentenyladenosine-5'-diphosphate + Diphosphate (R08052, EC 2.5.1.112). Catalysed by adenylate dimethylallyltransferase (cytokinin synthase): 104214225, 104220386, 104228080, 104231356, 104231418, 104249486.
